Fatty Acid Metabolism in Corynebacterium pyruviciproducens ATCC BAA 1742
Subsystem of EMBL GEMs Corynebacterium pyruviciproducens ATCC BAA 1742, a genome-scale metabolic model of Corynebacterium pyruviciproducens ATCC BAA 1742. It holds 6 reactions.
The model file names no subsystems; reactions are grouped by the subsystem or pathway that their identifiers have in BiGG, VMH, KEGG or MetaCyc, so a group may be only a fragment of its pathway.

1. Palmitoyl CoA desaturase  n C160CoA   n C161CoA, EC 1.14.19.1
   H+ + NADPH + O2 + Palmitoyl-CoA (n-C16:0CoA) → 2 H2O + Hexadecenoyl-CoA (n-C16:1CoA) + NADP+  (cytosol)

2. Fatty acid synthase  n C161
   4 H+ + Malonyl-CoA + 3 NADPH + O2 + Tetradecanoate (n-C14:0) → CO2 + CoA + 3 H2O + Hexadecenoate (n-C16:1) + 3 NADP+  (cytosol)

3. FAO11
   ATP + 8 CoA + 6 FAD + 7 H2O + Hexadecenoate (n-C16:1) + 7 NAD+ → 8 Acetyl-CoA + AMP + 6 FADH2 + 7 H+ + 7 NADH + Diphosphate  (cytosol)

4. Fatty acid synthase  n C181
   4 H+ + Hexadecanoate (n-C16:0) + Malonyl-CoA + 3 NADPH + O2 → CO2 + CoA + 3 H2O + 3 NADP+ + Octadecenoate (n-C18:1)  (cytosol)

5. FAS200
   3 H+ + Malonyl-CoA + 2 NADPH + Octadecanoate (n-C18:0) → CO2 + CoA + H2O + 2 NADP+ + Arachidic acid  (cytosol)

6. PLCD
   H2O + Phosphatidyl 1D myo inositol → 1,2-Diacyl-sn-glycerol (dihexadecanoyl, n-C16:0) + H+ + 1D-myo-Inositol 1-phosphate  (cytosol)